Organism: Zea mays NC350
Source: MaizeGDB_E2P2_NC350 E2P2 pathway table (computationally predicted pathway/genome database)

Steps:
1. D-myo-inositol (1,4,5)-trisphosphate + ATP => H+ + D-myo-inositol (1,4,5,6)-tetrakisphosphate + ADP (EC 2.7.1.151)
   no enzyme is linked to this step in the database
2. D-myo-inositol (1,4,5,6)-tetrakisphosphate + ATP => H+ + D-myo-inositol 1,3,4,5,6-pentakisphosphate + ADP (EC 2.7.1.151)
   enzyme: inositol-polyphosphate multikinase, encoded by Zm00036ab248390, Zm00036ab292790, Zm00036ab396150
3. ATP + D-myo-inositol 1,3,4,5,6-pentakisphosphate => ADP + phytate + H+ (EC 2.7.1.158)
   enzyme: inositol-pentakisphosphate 2-kinase, encoded by Zm00036ab069610, Zm00036ab300360, Zm00036ab445350
4. D-myo-inositol (1,4,5,6)-tetrakisphosphate + ATP => H+ + D-myo-inositol (1,2,4,5,6)-pentakisphosphate + ADP (EC 2.7.1)
   no enzyme is linked to this step in the database
   follows step 1

Genes (6): Zm00036ab248390, Zm00036ab292790, Zm00036ab396150, Zm00036ab069610, Zm00036ab300360, Zm00036ab445350

This is the pathway lipid-dependent phytate biosynthesis I (via Ins(1,4,5)P3)

Identifier: PWY-4541
Synonyms: lipid-dependent phytic acid biosynthesis I (via Ins(1,4,5)P3); lipid-dependent InsP6 biosynthesis I (via Ins(1,4,5)P3)
Pathway class: Cyclitol Degradation; Cyclitols Biosynthesis
Linked pathways: D-myo-inositol 1,3,4,5,6-pentakisphosphate -> lipid-dependent phytate biosynthesis II (via Ins(1,3,4)P3); D-myo-inositol (1,4,5)-trisphosphate -> phospholipases

Summary (from the reference record of this pathway):
General Information: Phytate (phytic acid) is the most abundant myo-inositol phosphate (hexakisphosphate) in plant cells. Phytate serves as a storage form of myo-inositol, phosphate and mineral nutrients for utilization during seed germination and seedling growth. It is deposited within single-membrane storage organelles referred to as protein bodies and is usually present as mixed complexes with minerals (K+, Mg2+, Ca2+, Fe2+, Zn2+) known as phytin [PMID 11590064, 8744268]. Up to 80% of the total seed phosphorus is stored in phytin [PMID 15700415]. Although phytate is found in large quantities in seeds, it is also present in other plant tissues and organs such as pollen, roots, tuber and turions (for review see [PMID 14568069]). The potential of phytate to form very stable complexes with mineral and proteins confers upon this molecule its notorious antinutritional properties. Humans and monogastric animals lack the hydrolytic phytases in their digestive tract. Therefore, the high concentrations of phytate in food grains and its ability to chelate mineral cations compromise mineral absorption. Undigested phytate in animal waste also contributes to eutrophication and environmental phosphorus pollution [PMID 11590064, 11906835]. Currently, little is known of the biosynthesis of phytate. There appears to be several routes of synthesis: a lipid-dependent route which uses Ins(1,4,5)P3 produced from phosphatidylinositol 4,5-biphosphate hydrolysis by phospholipase C (see phospholipases), and a lipid-independent route relying on the phosphorylation of myo-inositol or Ins(3)P. This Pathway in Plants: In this pathway, phytate is obtained from the successive phosphorylation of Ins(1,4,5)P3. This latter compound is released from PtdIns(4,5)P2 (phosphatidylinositol 4,5-biphosphate) by the action of a specific phospholipase C. The following phosphorylation steps are catalyzed by two enzymes: an Ins(1,4,5)P3 3-/5-/6-kinase, which in Arabidopsis thaliana is encoded by two genes, AtIPK2α andAtIPK2β; and an inositol polyphosphate 2-kinase, encoded by the Arabidopsis AtIPK1 gene. All of these proteins can catalyze the conversion of several inositol phosphates.
